Organism: Triticum turgidum
Source: MapMan bin assignment (PLAZA 5.0)

Genes assigned to this bin (9):
TRITD1Bv1G046580, TRITD4Av1G056210, TRITD4Av1G062560, TRITD4Bv1G117570, TRITD5Av1G098710, TRITD6Av1G106640, TRITD6Bv1G090490, TRITD7Av1G241010, TRITD7Bv1G190380

MapMan bin: Cell wall organisation > hemicellulose > xyloglucan > biosynthesis > 1,6-alpha-xylosyltransferase (XXT)
Identifier: 21.2.1.1.2
Parent bin: Cell wall organisation > hemicellulose > xyloglucan > biosynthesis
